Ubiquinone biosynthesis in Thauera propionica

Class: Cofactor biosynthesis. Proteins placed by automatic annotation (unreviewed entries).

Member: chorismate lyase (EC 4.1.3.40). Genes: ubiC (CGK74_02430, A0A235F1D0)
  chorismate = 4-hydroxybenzoate + pyruvate [RHEA:16505]
Member: 4-hydroxybenzoate polyprenyltransferase (EC 2.5.1.39). Genes: ubiA (CGK74_02425, A0A235F1A0)
  all-trans-octaprenyl diphosphate + 4-hydroxybenzoate = 4-hydroxy-3-(all-trans-octaprenyl)benzoate + diphosphate [RHEA:27782]
Member: 2-methoxy-6-polyprenyl-1,4-benzoquinol methylase (EC 2.1.1.201); demethylmenaquinone methyltransferase (EC 2.1.1.163). Genes: ubiE (CGK74_17530, A0A235EU39)
  a 2-methoxy-6-(all-trans-polyprenyl)benzene-1,4-diol + S-adenosyl-L-methionine = a 5-methoxy-2-methyl-3-(all-trans-polyprenyl)benzene-1,4-diol + S-adenosyl-L-homocysteine + H(+) [RHEA:28286]
  a 2-demethylmenaquinol + S-adenosyl-L-methionine = a menaquinol + S-adenosyl-L-homocysteine + H(+) [RHEA:42640]
Member: 4-hydroxy-3-polyprenylbenzoate decarboxylase (EC 4.1.1.98). Genes: ubiD (CGK74_02415, A0A235F2H1)
  a 4-hydroxy-3-(all-trans-polyprenyl)benzoate + H(+) = a 2-(all-trans-polyprenyl)phenol + CO2 [RHEA:41680]
Member: 3-demethylubiquinol 3-O-methyltransferase (EC 2.1.1.64); 2-polyprenyl-6-hydroxyphenol methylase (EC 2.1.1.222). Genes: ubiG (CGK74_13370, A0A235EW30)
  a 3-demethylubiquinol + S-adenosyl-L-methionine = a ubiquinol + S-adenosyl-L-homocysteine + H(+) [RHEA:44380]
  a 3-(all-trans-polyprenyl)benzene-1,2-diol + S-adenosyl-L-methionine = a 2-methoxy-6-(all-trans-polyprenyl)phenol + S-adenosyl-L-homocysteine + H(+) [RHEA:31411]
Member: 3-demethoxyubiquinol 3-hydroxylase (EC 1.14.99.60). Genes: coq7 (CGK74_15550, A0A235EUS7)
  a 5-methoxy-2-methyl-3-(all-trans-polyprenyl)benzene-1,4-diol + AH2 + O2 = a 3-demethylubiquinol + A + H2O [RHEA:50908]
Other members. Genes: ubiJ (CGK74_17540, A0A235EU57), CGK74_12840 (A0A235EWZ0), ubiV (CGK74_03120, A0A235F1M9), ubiK (CGK74_03750, A0A235F214), ubiB (CGK74_03100, A0A235F2D2), ubiT (CGK74_03125, A0A235F2U4), ubiU (CGK74_03115, A0A235F3E7), CGK74_00270 (A0A235F4P5)
